Cellular respiration > oxidative phosphorylation > NADH dehydrogenase complex > non-core modules > beta subcomplex
Spirodela polyrhiza, MapMan bin assignment (MapMan store resource 545)

Identifier: 2.4.1.4.2
Parent bin: Cellular respiration > oxidative phosphorylation > NADH dehydrogenase complex > non-core modules
Child terms with annotated genes: Cellular respiration > oxidative phosphorylation > NADH dehydrogenase complex > non-core modules > beta subcomplex > component NDUFB1/MNLL (1); Cellular respiration > oxidative phosphorylation > NADH dehydrogenase complex > non-core modules > beta subcomplex > component NDUFB11/ESSS (1); Cellular respiration > oxidative phosphorylation > NADH dehydrogenase complex > non-core modules > beta subcomplex > component NDUFB2/AGGG (1); Cellular respiration > oxidative phosphorylation > NADH dehydrogenase complex > non-core modules > beta subcomplex > component NDUFB3/B12 (2); Cellular respiration > oxidative phosphorylation > NADH dehydrogenase complex > non-core modules > beta subcomplex > component NDUFB4/B15 (1); Cellular respiration > oxidative phosphorylation > NADH dehydrogenase complex > non-core modules > beta subcomplex > component NDUFB5/SGDH (1); Cellular respiration > oxidative phosphorylation > NADH dehydrogenase complex > non-core modules > beta subcomplex > component NDUFB7/B18 (1); Cellular respiration > oxidative phosphorylation > NADH dehydrogenase complex > non-core modules > beta subcomplex > component NDUFB8/ASHI (1); Cellular respiration > oxidative phosphorylation > NADH dehydrogenase complex > non-core modules > beta subcomplex > component NDUFB9/B22 (1); Cellular respiration > oxidative phosphorylation > NADH dehydrogenase complex > non-core modules > beta subcomplex > component NDUFB10/PDSW (1)

Cellular respiration > oxidative phosphorylation > NADH dehydrogenase complex > non-core modules > beta subcomplex > component NDUFB1/MNLL (1):
- spipo4g0051600

Cellular respiration > oxidative phosphorylation > NADH dehydrogenase complex > non-core modules > beta subcomplex > component NDUFB11/ESSS (1):
- spipo5g0016400

Cellular respiration > oxidative phosphorylation > NADH dehydrogenase complex > non-core modules > beta subcomplex > component NDUFB2/AGGG (1):
spipo4g0099600

Cellular respiration > oxidative phosphorylation > NADH dehydrogenase complex > non-core modules > beta subcomplex > component NDUFB3/B12 (2):
spipo16g0054200, spipo16g0054400

Cellular respiration > oxidative phosphorylation > NADH dehydrogenase complex > non-core modules > beta subcomplex > component NDUFB4/B15 (1):
- spipo8g0043200

Cellular respiration > oxidative phosphorylation > NADH dehydrogenase complex > non-core modules > beta subcomplex > component NDUFB5/SGDH (1):
- spipo4g0036700

Cellular respiration > oxidative phosphorylation > NADH dehydrogenase complex > non-core modules > beta subcomplex > component NDUFB7/B18 (1):
- spipo1g0051400

Cellular respiration > oxidative phosphorylation > NADH dehydrogenase complex > non-core modules > beta subcomplex > component NDUFB8/ASHI (1):
- spipo17g0021900

Cellular respiration > oxidative phosphorylation > NADH dehydrogenase complex > non-core modules > beta subcomplex > component NDUFB9/B22 (1):
- spipo11g0024500

Cellular respiration > oxidative phosphorylation > NADH dehydrogenase complex > non-core modules > beta subcomplex > component NDUFB10/PDSW (1):
spipo30g0005300
